Organism: Fraxinus excelsior (European ash)

Inferred computationally, by protein orthology, from the curated rice pathway; names of forms and residue numbers follow that pathway's proteins.

Steps:

Step 1. ribose-phosphate diphosphokinase
ATP + R5P → AMP + PRPP
Takes place in: cytosol
Catalysed by: ribose phosphate diphosphokinase, ribose phosphate diphosphokinase activity (EC 2.7.6.1)
Where:
  R5P = D-ribofuranose 5-phosphate(2-)
  PRPP = 5-O-phosphonato-alpha-D-ribofuranosyl diphosphate(5-)
  ribose phosphate diphosphokinase = any of Homologues of phosphoribosyl transferase (LOC_OS01G52530.1), Homologues of phosphoribosyl transferase (LOC_OS02G03540.1), FRAEX38873_v2_000052780
  Homologues of phosphoribosyl transferase (LOC_OS01G52530.1) = any of FRAEX38873_v2_000206680, FRAEX38873_v2_000184290
  Homologues of phosphoribosyl transferase (LOC_OS02G03540.1) = any of FRAEX38873_v2_000318580, FRAEX38873_v2_000351430

Participating genes (5): FRAEX38873_v2_000052780, FRAEX38873_v2_000184290, FRAEX38873_v2_000206680, FRAEX38873_v2_000318580, FRAEX38873_v2_000351430

These steps make up the pathway: PRPP biosynthesis I
Plant Reactome R-FEX-1119278

Parent pathway: Nucleotide metabolism